DNA damage response > homologous recombination repair (HR) > Smc5-Smc6 complex
Schrenkiella parvula, MapMan bin assignment (PLAZA 5.0)

Identifier: 14.3.6
Parent bin: DNA damage response > homologous recombination repair (HR)
Child terms with annotated genes: DNA damage response > homologous recombination repair (HR) > Smc5-Smc6 complex > NSE2-SMC5-SMC6 subcomplex (3); DNA damage response > homologous recombination repair (HR) > Smc5-Smc6 complex > NSE1-NSE3-NSE4 subcomplex (4); DNA damage response > homologous recombination repair (HR) > Smc5-Smc6 complex > NSE5-NSE6 subcomplex (2)

DNA damage response > homologous recombination repair (HR) > Smc5-Smc6 complex > NSE2-SMC5-SMC6 subcomplex (3):
- Sp6g28190
- Sp3g13360
- Sp2g24660

DNA damage response > homologous recombination repair (HR) > Smc5-Smc6 complex > NSE1-NSE3-NSE4 subcomplex (4):
Sp1g29820 Sp1g37860 Sp6g23380 Sp3g18780

DNA damage response > homologous recombination repair (HR) > Smc5-Smc6 complex > NSE5-NSE6 subcomplex (2):
Sp4g10940 Sp7g15570
